A KEGG organism pathway
Organism: Endomicrobium proavitum (Prokaryotes > Bacteria > Elusimicrobiota > Endomicrobium)
Projected from a reference pathway through KEGG orthologs, so not all of it need apply to this organism.

[Reactions]
UDP-alpha-D-galactose <=> UDP-glucose. UDP-glucose <=> UDP-alpha-D-galactose (R00291, EC 5.1.3.2). Catalysed by UDP-glucose 4-epimerase: galE (Epro_0379).
D-Tagatose 6-phosphate <=> D-Tagatose 1,6-bisphosphate. D-Tagatose 6-phosphate + ATP <=> D-Tagatose 1,6-bisphosphate + ADP (R03236, EC 2.7.1.11). Catalysed by 6-phosphofructokinase 1: pfkA (Epro_0240).
D-Tagatose 6-phosphate <=> D-Tagatose 1,6-bisphosphate. CTP + D-Tagatose 6-phosphate <=> CDP + D-Tagatose 1,6-bisphosphate (R03237, EC 2.7.1.11). Catalysed by 6-phosphofructokinase 1: pfkA.
D-Tagatose 6-phosphate <=> D-Tagatose 1,6-bisphosphate. UTP + D-Tagatose 6-phosphate <=> UDP + D-Tagatose 1,6-bisphosphate (R03238, EC 2.7.1.11). Catalysed by 6-phosphofructokinase 1: pfkA.
D-Tagatose 6-phosphate <=> D-Tagatose 1,6-bisphosphate. ITP + D-Tagatose 6-phosphate <=> IDP + D-Tagatose 1,6-bisphosphate (R03239, EC 2.7.1.11). Catalysed by 6-phosphofructokinase 1: pfkA.
alpha-D-Glucose <=> alpha-D-Glucose 6-phosphate. ATP + alpha-D-Glucose <=> ADP + alpha-D-Glucose 6-phosphate (R01786, EC 2.7.1.2). Catalysed by glucokinase: glcK (Epro_0429).

The pathway described above: Galactose metabolism - Endomicrobium proavitum
KEGG pathway epo00052
Class: Metabolism > Carbohydrate metabolism
